LPS lipid A biosynthesis in Bacteroides salyersiae CL02T12C01

Class: Bacterial outer membrane biogenesis. Proteins placed by automatic annotation (unreviewed entries).

Member: UDP-3-O-(3-hydroxymyristoyl)glucosamine N-acyltransferase (EC 2.3.1.191). Genes: lpxD (HMPREF1071_00508, I8Z3D0)
  a UDP-3-O-[(3R)-3-hydroxyacyl]-alpha-D-glucosamine + a (3R)-hydroxyacyl-[ACP] = a UDP-2-N,3-O-bis[(3R)-3-hydroxyacyl]-alpha-D-glucosamine + holo-[ACP] + H(+) [RHEA:53836]
